Organism: Streptomyces griseoflavus Tu4000. Proteins placed by automatic annotation (unreviewed entries).

Member: phenylacetate--CoA ligase (EC 6.2.1.30). Genes: SSRG_00510 (D9XUZ5)
  2-phenylacetate + ATP + CoA = phenylacetyl-CoA + AMP + diphosphate [RHEA:20956]

Pathway: phenylacetate degradation (aromatic compound metabolism) in Streptomyces griseoflavus Tu4000.
